Glycerophospholipid metabolism in Palleronia abyssalis

Class: Membrane lipid metabolism. Proteins placed by automatic annotation (unreviewed entries).

Member: glycerol-3-phosphate dehydrogenase [NAD(P)(+)] (EC 1.1.1.94); glycerol-3-phosphate dehydrogenase (NAD(+)) (EC 1.1.1.8). Genes: gpsA (PAA8504_02716, A0A2R8BXJ1)
  sn-glycerol 3-phosphate + NAD(+) = dihydroxyacetone phosphate + NADH + H(+) [RHEA:11092]
  sn-glycerol 3-phosphate + NADP(+) = dihydroxyacetone phosphate + NADPH + H(+) [RHEA:11096]
